Organism: Zostera marina
Source: MapMan bin assignment (PLAZA 5.0)

Genes assigned to this bin (1):
- Zosma03g07850

MapMan bin: Lipid metabolism > glycerolipid biosynthesis > phosphatidylethanolamine > mitochondrial phosphatidylserine decarboxylation pathway > phosphatidylserine-transfer-dependent route > UPS2-Mdm35 phospholipid transfer complex > component UPS2
Identifier: 5.2.4.3.1.1.1
Parent bin: Lipid metabolism > glycerolipid biosynthesis > phosphatidylethanolamine > mitochondrial phosphatidylserine decarboxylation pathway > phosphatidylserine-transfer-dependent route > UPS2-Mdm35 phospholipid transfer complex
